MapMan bin: Multi-process regulation > SnRK1-kinase regulatory system
Species: Arabidopsis thaliana
Database: MapMan bin assignment (MapMan store resource 532)
Identifier: 27.3
Parent bin: Multi-process regulation
Child terms with annotated genes: Multi-process regulation > SnRK1-kinase regulatory system > SnRK1 protein kinase complex (9); Multi-process regulation > SnRK1-kinase regulatory system > regulatory protein kinase (GRIK) of SnRK1 complex (2); Multi-process regulation > SnRK1-kinase regulatory system > regulatory protein (FLZ) of SnRK1 complex (18)

Multi-process regulation > SnRK1-kinase regulatory system > SnRK1 protein kinase complex (9):
AKINBETA1, AT1G69800, AT2G28060, AT4G16360, KIN10, KIN11, KING1, SNF4, SnRK1.3

Multi-process regulation > SnRK1-kinase regulatory system > regulatory protein kinase (GRIK) of SnRK1 complex (2):
- GRIK1 (geminivirus rep interacting kinase 1)
- GRIK2 (geminivirus rep interacting kinase 2)

Multi-process regulation > SnRK1-kinase regulatory system > regulatory protein (FLZ) of SnRK1 complex (18):
AT1G19200, AT1G22160, AT1G53885, AT1G53903, AT1G74940, AT1G78020, AT2G25690, AT2G44670, AT3G22550, AT3G63210, AT3G63230, AT4G17670, AT4G39795, AT5G11460, AT5G20700, AT5G47060, AT5G49120, AT5G65040
